A KEGG organism pathway
Organism: Streptomyces caniscabiei (Prokaryotes > Bacteria > Actinomycetota > Streptomyces)
Projected from a reference pathway through KEGG orthologs, so not all of it need apply to this organism.

Reactions
* Urea => CO2. Urea + H2O <=> CO2 + 2 Ammonia (R00131, EC 3.5.1.5). Catalysed by urease subunit alpha: IHE65_38345; urease subunit beta: IHE65_38340; urease subunit gamma: IHE65_38335.
* Urea => Urea-1-carboxylate. ATP + Urea + HCO3- <=> ADP + Orthophosphate + Urea-1-carboxylate (R00774, EC 6.3.4.6). Catalysed by urea/guanidine carboxylase: IHE65_36285.
* Urea-1-carboxylate => CO2. Urea-1-carboxylate + H2O <=> 2 CO2 + 2 Ammonia (R00005, EC 3.5.1.54). Catalysed by allophanate hydrolase: atzF (IHE65_36280).
* Urea => HCO3-. Urea + 2 H2O <=> HCO3- + 2 Ammonia (R13420, EC 3.5.1.5). Catalysed by urease subunit alpha: IHE65_38345; urease subunit beta: IHE65_38340; urease subunit gamma: IHE65_38335.
* ATP + Guanidine + HCO3- <=> ADP + Orthophosphate + Carboxyguanidine (R13626, EC 6.3.4.26). Catalysed by urea/guanidine carboxylase: IHE65_36285.

Name of this pathway: Atrazine degradation - Streptomyces caniscabiei
KEGG pathway scae00791
Class: Metabolism > Xenobiotics biodegradation and metabolism
